Protoheme biosynthesis in Aspergillus cristatus

Class: Porphyrin-containing compound metabolism. Proteins placed by automatic annotation (unreviewed entries).

Sub-pathway: protoheme from protoporphyrin-IX
Step 1 of 1: protoporphyrin ferrochelatase (EC 4.98.1.1). Genes: SI65_09071 (A0A1E3B3K3)
  heme b + 2 H(+) = protoporphyrin IX + Fe(2+) [RHEA:22584]
